Glycine and Serine Metabolism in Pseudomonas jinjuensis JCM 21621
Subsystem of EMBL GEMs Pseudomonas jinjuensis JCM 21621, a genome-scale metabolic model of Pseudomonas jinjuensis JCM 21621. It holds 9 reactions and 13 genes.
The model file names no subsystems; reactions are grouped by the subsystem or pathway that their identifiers have in BiGG, VMH, KEGG or MetaCyc, so a group may be only a fragment of its pathway.

- NADP+ + D-Serine <-> 2-Aminomalonate semialdehyde + H+ + NADPH in the cytosol. D-serine dehydrogenase, encoded by WP_084313335.1.
- NADP+ + L-Serine <-> 2-Aminomalonate semialdehyde + H+ + NADPH in the cytosol. L-serine dehydrogenase (EC 1.1.1.276), encoded by WP_084313335.1.
- ATP + (R)-Glycerate -> D-Glycerate 2-phosphate + ADP + H+ in the cytosol. Glycerate kinase (EC 2.7.1.31), encoded by WP_084310766.1.
- 3-Phospho-D-glycerate + NAD+ -> 3-Phosphohydroxypyruvate + H+ + NADH in the cytosol. Phosphoglycerate dehydrogenase (EC 1.1.1.95), encoded by WP_084311626.1.
- 3-Phosphohydroxypyruvate + L-Glutamate -> 2-Oxoglutarate + O-Phospho-L-serine in the cytosol. Phosphoserine transaminase (EC 2.6.1.52), encoded by WP_084313033.1.
- H2O + O-Phospho-L-serine -> Phosphate + L-Serine in the cytosol. Phosphoserine phosphatase (L-serine) (EC 3.1.3.3), encoded by WP_084311642.1 or WP_084312999.1 or WP_084313987.1.
- L-Serine + 5,6,7,8-Tetrahydrofolate <-> Glycine + H2O + 5,10-Methylenetetrahydrofolate in the cytosol. Glycine hydroxymethyltransferase, reversible (EC 2.1.2.1), encoded by WP_084312055.1 or WP_084313509.1.
- Acetyl-CoA + Glycine <-> L-2-Amino-3-oxobutanoate + CoA in the cytosol. Glycine C-acetyltransferase (EC 2.3.1.37), no gene assigned.
- L-Serine -> Ammonium + Pyruvate in the cytosol. L-serine deaminase (EC 4.3.1.19), encoded by WP_084310093.1 or WP_084312026.1 or WP_084314698.1 or WP_084314808.1.